Organism: Erwinia tasmaniensis Et1/99. Proteins placed by automatic annotation (unreviewed entries).

Sub-pathway: D-ribose 5-phosphate from beta-D-ribopyranose
Step 1 of 2: D-ribose pyranase (EC 5.4.99.62). Genes: rbsD (ETA_00130, B2VFB5)
  beta-D-ribopyranose = beta-D-ribofuranose [RHEA:25432]
Step 2 of 2: ribokinase (EC 2.7.1.15). Genes: rbsK (ETA_00170, B2VFC2)
  D-ribose + ATP = D-ribose 5-phosphate + ADP + H(+) [RHEA:13697]

Pathway: D-ribose degradation (carbohydrate metabolism) in Erwinia tasmaniensis Et1/99.
